# Pantothenate and CoA biosynthesis - Metallosphaera tengchongensis
KEGG pathway mten00770
Organism: Metallosphaera tengchongensis (Prokaryotes > Archaea > Thermoproteota > Metallosphaera)
Genes are placed on KEGG's reference pathway by orthology. The organism may not use every step.
Class: Metabolism > Metabolism of cofactors and vitamins

## Coenzyme A biosynthesis, archaea, 2-oxoisovalerate => 4-phosphopantoate => CoA (module M00914, partly present)
(1) 3-Methyl-2-oxobutanoic acid => 2-Dehydropantoate. 5,10-Methylenetetrahydrofolate + 3-Methyl-2-oxobutanoic acid + H2O <=> Tetrahydrofolate + 2-Dehydropantoate (R01226, EC 2.1.2.11). Catalysed by 3-methyl-2-oxobutanoate hydroxymethyltransferase: panB (GWK48_09305).
(2) 2-Dehydropantoate <=> (R)-Pantoate. Reaction R02472. No gene is listed for this step.
(3) (R)-Pantoate => (R)-4-Phosphopantoate. ATP + (R)-Pantoate <=> ADP + (R)-4-Phosphopantoate (R09378, EC 2.7.1.169). Catalysed by pantoate kinase: GWK48_09315.
(4) (R)-4-Phosphopantoate => D-4'-Phosphopantothenate. ATP + (R)-4-Phosphopantoate + beta-Alanine <=> AMP + Diphosphate + D-4'-Phosphopantothenate (R09379, EC 6.3.2.36). Catalysed by 4-phosphopantoate---beta-alanine ligase: GWK48_09310.
(5) D-4'-Phosphopantothenate => (R)-4'-Phosphopantothenoyl-L-cysteine. CTP + D-4'-Phosphopantothenate + L-Cysteine <=> CMP + Diphosphate + (R)-4'-Phosphopantothenoyl-L-cysteine (R04231, EC 6.3.2.5). Catalysed by phosphopantothenoylcysteine decarboxylase / phosphopantothenate---cysteine ligase: coaBC (GWK48_05765).
(6) (R)-4'-Phosphopantothenoyl-L-cysteine => Pantetheine 4'-phosphate. (R)-4'-Phosphopantothenoyl-L-cysteine <=> Pantetheine 4'-phosphate + CO2 (R03269, EC 4.1.1.36). Catalysed by phosphopantothenoylcysteine decarboxylase / phosphopantothenate---cysteine ligase: coaBC.
(7) Pantetheine 4'-phosphate <=> Dephospho-CoA. Reaction R03035. No gene is listed for this step.
(8) Dephospho-CoA => CoA. GTP + Dephospho-CoA <=> GDP + CoA (R12608, EC 2.7.1.237). Catalysed by GTP-dependent dephospho-CoA kinase: GWK48_04825.

## Further reactions
* Pyruvate => (S)-2-Acetolactate. (S)-2-Acetolactate + CO2 <=> 2 Pyruvate (R00226, EC 2.2.1.6). Catalysed by acetolactate synthase I/II/III large subunit: GWK48_03145, GWK48_06975, GWK48_10200.
* (S)-2-Acetolactate => (R)-2,3-Dihydroxy-3-methylbutanoate. (R)-2,3-Dihydroxy-3-methylbutanoate + NADP+ <=> (S)-2-Acetolactate + NADPH + H+ (R04439, EC 1.1.1.86). Catalysed by ketol-acid reductoisomerase: ilvC (GWK48_03135).
* (R)-2,3-Dihydroxy-3-methylbutanoate => 3-Methyl-2-oxobutanoic acid. (R)-2,3-Dihydroxy-3-methylbutanoate <=> 3-Methyl-2-oxobutanoic acid + H2O (R04441, EC 4.2.1.9). Catalysed by dihydroxy-acid dehydratase: ilvD (GWK48_08315).
